# Protein translocation > peroxisome > importomer translocation system > receptor polyubiquitination system > component Pex10

Organism: Digitaria exilis
Source: MapMan bin assignment (PLAZA 5.0)

Genes assigned to this bin (2):
- Dexi2B01G0031720
- Dexi2A01G0032950

Identifier: 23.4.1.4.2
Parent bin: Protein translocation > peroxisome > importomer translocation system > receptor polyubiquitination system
